Organism: Zostera marina
Source: MapMan bin assignment (PLAZA 5.0)

Plastid (20):
Zosma01g09240, Zosma01g24070, Zosma01g31320, Zosma03g05830, Zosma03g08880, Zosma03g18210, Zosma03g26790, Zosma03g37210, Zosma04g01080, Zosma04g21610, Zosma04g24210, Zosma05g00550, Zosma05g23280, Zosma05g34170, Zosma06g03880, Zosma06g21260, Zosma07g00920, Zosma07g01190, Zosma07g01980, Zosma07g02180

Mitochondrion and peroxisome (10):
Zosma01g01390, Zosma01g36260, Zosma02g01860, Zosma03g06250, Zosma03g28580, Zosma04g16820, Zosma04g19020, Zosma05g02700, Zosma06g03760, Zosma06g10030

MapMan bin: Cell cycle organisation > organelle division
Identifier: 13.6
Parent bin: Cell cycle organisation
Child terms with annotated genes: Cell cycle organisation > organelle division > plastid division (20); Cell cycle organisation > organelle division > mitochondrion and peroxisome division (10)
